IL4 signaling
Organism: Danio rerio. WikiPathways WP395.
This pathway was inferred from Homo sapiens pathway WP395.gpml (WP395_r142350) with a 89.0% conversion rate.
Classified as: interleukin-4 signaling pathway; Interleukin mediated signaling pathway

IL-4 is a glycoprotein which is composed of 129 amino acids and has a molecular weight of 20kDa. IL-4 and IL-13 are produced by CD4+ cells and exhibit significant functional overlap. Both these cytokines play a critical role in the promotion of allergic responses. IL-4 is primarily involved in promoting the differentiation and proliferation of T helper 2 (TH2) cells and the synthesis of immunoglobulin E (IgE). Apart from its role in allergic responses including asthma, IL-4 was also found to regulate retinal progenitor proliferation, rod photoreceptor differentiation, cholinergic and GABAergic amacrine differentiation and neuroprotection and survival. IL-4 was also found to have regulatory effects in a number of neurological diseases including Alzheimer's disease, Multiple sclerosis, Experimental autoimmune encephelitis. It was also found to relieve inflammatory and neuropathic pain. IL-4 is capable of exerting its biological activities through interaction with two cell surface receptor complexes - Type I IL4 receptor and Type II IL4 Receptor. Both these receptor complexes comprise of a common IL4Rα (CD124) subunit, which is also the functional receptor chain. Type I IL-4 receptor is formed by the interaction of IL4Rα subunit with IL-2γc (CD132). Type II IL-4 receptor is formed by the interaction of IL-4Rα subunit with IL-13Rα. Interaction of IL-4 with its receptor results in receptor dimerization and activation. The Type I receptors activates JAK1 and 3, which are associated with the receptor subunits. The activated JAK phosphorylates tyrosine residues the cytoplasmic tails of the receptor which then serves as docking sites for a number of adaptor or signaling molecules including STAT6. Activated STAT6 dimerizes, translocated to the nucleus and transcriptionally actives genes responsive to IL-4. Many of the key functions of IL4 allergic disorders, including TH2 cell differentiation, airway hyper responsiveness, mucus cell metaplasia and IgE synthesis are dependent on STAT6 activation. Other phosphorylated tyrosine residue bind to proteins with phospho-tyrosine binding (PTB) motifs including IRS proteins. This results in the phosphorylation of the IRS proteins, which can then potentially activate the PI3K/AKT cascade by binding to the p85 subunit of PI3K or the Ras/Raf/MEK/ERK cascade. The PI3K/AKT pathway is thought to mediate the growth and survival signals in multiple IL-4 responsive cell types including T- and B- lymphocytes and natural killer cells.


Please access this pathway at NetSlim database.

If you use this pathway, please cite the following paper:
Kandasamy, K., Mohan, S. S., Raju, R., Keerthikumar, S., Kumar, G. S. S., Venugopal, A. K., Telikicherla, D., Navarro, J. D., Mathivanan, S., Pecquet, C., Gollapudi, S. K., Tattikota, S. G., Mohan, S., Padhukasahasram, H., Subbannayya, Y., Goel, R., Jacob, H. K. C., Zhong, J., Sekhar, R., Nanjappa, V., Balakrishnan, L., Subbaiah, R., Ramachandra, Y. L., Rahiman, B. A., Prasad, T. S. K., Lin, J., Houtman, J. C. D., Desiderio, S., Renauld, J., Constantinescu, S. N., Ohara, O., Hirano, T., Kubo, M., Singh, S., Khatri, P., Draghici, S., Bader, G. D., Sander, C., Leonard, W. J. and Pandey, A. (2010). NetPath: A public resource of curated signal transduction pathways.  Genome Biology . 11:R3.

Steps of the pathway:
- il2rga leads to JAK3 {p} + cebpa + CY + NU (IL-4 induces interaction of the common gamma chain with JAK3.)
- JAK3 {p} leads to fes
- JAK3 {p} leads to inpp5d
- JAK3 {p} leads to (irs1 {P}, irs2b {P}) (JAK3 associates with IRS1 in T cells and suggest that JAK/IRS association may be important for IRS-1 and IRS-2 tyrosine phosphorylation, which plays an important role in T lymphocyte activation.)
- fes leads to (irs1 {P}, irs2b {P})
- fes leads to pik3r1
- (irs1 {P}, irs2b {P}) leads to ptpn11a (IL-4 induces association of Shp2 with IRS2 in TS1/IRS-1 cells)
- (irs1 {P}, irs2b {P}) leads to grb2a + pik3r1
- ptpn11a leads to pik3r1 + grb2a
- ptpn11a leads to gab2 (GAB2 interacts with SHP2 upon stimulation of BaF3 cells with IL-4.)
- gab2 leads to pik3r2 (IL-4 induces tyrosine phosphorylation of GAB2 and its subsequent interaction with p85 in BaF3 cells.)
- socs1b inhibits jak1
- jak1 leads to IL4R {P} (IL-4 induces phosphorylation of JAK1 and subsequent association of JAK1 with IL-4 Receptor alpha chain.)
- jak1 leads to fes (IL-4 induces interaction of Fes with JAK1 and subsequent phosphorylation of Fes in M12 cells.)
- jak1 leads to inpp5d
- jak1 leads to stat6 {p}
- jak1 leads to (irs1 {P}, irs2b {P})
- stat6 {p} leads to stat6 {P} (IL-4 stimulation led to STAT6 phosphorylation on Ser and Tyr 641 and subsequent dimerization of STAT6 in 293T cells.)
- stat6 {P} leads to stat6 {P} (dashed line)
- jak1 leads to jak1 (IL-4 stimulation leads to interaction of PRKCZ with JAK1 that subsequently leads to phosphorylation of JAK1 in primary embryo fibroblasts and 293 cells.)
- tyk2 {P} leads to (irs1 {P}, irs2b {P}) (dashed line)
- vesicle -- Ligand
- socs1a inhibits jak1 (IL-4 induces physical association of SOCS1 with JAK1 and subsequent inhibition of JAK1 by SOCS1 in 293T cells.)
- DOK2 (dok2l) {p} leads to RASA1 (dok2l)
- RASA1 (dok2l) leads to grb2a (dashed line)
- socs3a inhibits jak1 (IL-4 stimulation Jak1 is a target of inhibition by both SOCS-1 and SOCS-3 in 293T cells.)
- ptpn6 leads to pik3r1 (IL-4 stimulation leads to interaction of SHP-1 with p85 alpha subunit of PI3-kinase and subsequent dephosphorylation of p85 alpha by SHP-1 in a B cell line.)
- stat3 {P} leads to stat3 {P} (dashed line; IL-4 induces the Jak3-mediated phosphorylation and nuclear migration of STAT1, STAT3, and STAT5 in Spleen CD8+ T cells.)
- stat1a {P} leads to stat1a {P} (dashed line; IL-4 induces the Jak3-mediated phosphorylation and nuclear migration of STAT1, STAT3, and STAT5 in Spleen CD8+ T cells.)
- shc1 {P} leads to grb2a
- stat5a {P} leads to stat5a {P} (dashed line; IL-4 induces the Jak3-mediated phosphorylation and nuclear migration of STAT1, STAT3, and STAT5 in Spleen CD8+ T cells.)
- sos1 leads to mapk1 {P} (dashed line)
- cbl {P} leads to pik3r2 (IL-4 induces interaction of p85 subunit of PI3-kinase with Cbl in BaF3 cells.)
- stat6 {P} leads to stat6 {P} (dashed line; JAK1 phosphorylates STAT6 at tyrosine 641 under IL-4 stimulation and induces the translocation from cytoplasm to nucleus in Daudi cells and lung tumor myo fibroblasts respectively. It is PKC-zeta dependant translocation.)
- stat6 {P} leads to fosab (IL-4 induces tyrosine phosphorylation of STAT6 and subsequent binding to p65 subunit of NFkB in B cells.)
- pik3cd leads to chuk {P} (dashed line)
- ikbkb {P} leads to NFKBIA {P}
- ikbkb {P} leads to nfkb1 {P} (dashed line)
- nfkb1 {P} leads to nfkb1 (dashed line; IL-4 stimulation leads to activation of NFkB1 and subsequent translocation to the nucleus in LNCaP.)
- pik3ca leads to LO018430.2 {P} (dashed line)
- LO018430.2 {P} leads to RPS6KB1 {p} (dashed line)
- LO018430.2 {P} leads to BAD {P} (dashed line)
- mapk3 {P} leads to mapk1 {p} (dashed line)
- BX324164.5 {p} leads to atf2 (IL-4 induces the activation of p38 MAPK beta and subsequent phosphorylation of ATF-2 in mouse B cells.)
- mapk14b {p} leads to elk1 (IL-4 induces activation of Elk1 by p38 MAPK alpha in mouse splenic B cells.)
- mapk14b {p} leads to atf2
- mapk3 {p} leads to elk1
- mapk3 {p} -> fosab RNA (transcription/translation)
- stat6 {P} leads to flna + cebpb
- gene expression -> birc5a RNA (transcription/translation) (this step -> gata3 RNA (transcription/translation); this step -> HRH1 RNA (transcription/translation))

Also drawn, without a connecting line: (irs1 {P}, irs2b {P}); stat5a {P}

Gene products (49): mapk3, birc5a, stat1a, hrh1, nfil3, ptpn11a, stat6, cebpb, rela, tyk2, fosab, gata3, BX324164.5, flna, fes, jak2b, shc1, nfkb1, socs1b, ep300b, cebpa, cbl, ptpn6, atf2, inpp5d, irs1, irs2b, pik3r2, socs1a, gab2, mapk14b, elk1, il4, jak1, stat5a, il2rga, LO018430.2, sos1, stat3, mapk1, pik3ca, grb2a, pik3cd, jak3, dok2l, pik3r1, ikbkb, chuk, socs3a

Diagram labels: LEGEND; mRNA; Protein; Enzyme complex; Protein-protein interaction; Protein - protein dissociation; Leads to through unknown mechanism; Positive regulation of gene expression; Negative regulation of gene expression; Auto catalysis; Acetylation; Deacetylation; Phosphorylation; Dephosphorylation; Sumoylation; Desumoylation; Ubiquitination; Deubiquitination; Methylation; Demethylation; Palmitoylation; Proteolytic cleavage; Inhibition; Transport; Induced catalysis; Translocation; Plasma membrane; Cytoplasm; Extracellular; Endosome; Endoplasmic reticulum; Golgi apparatus; Mitochondrion; Nucleus
Notes on components:
- il2rga: IL-4 induces the formation of a complex consisting of IL-4 receptor alpha and common gamma chain.
- pik3cd: IL-4 induces the interaction of PIK3CD,PIK3CA with PIK3R1,PIK3R2 in human neutrophils.
- RASA1 (dok2l): IL-4 stimulation leads to tyrosine phosphorylation of DOK2 and subsequent interaction of DOK2 with N-terminal SH2 domain of RASA1 in 32D cells.
References:
- Kandasamy K et al. (2010) NetPath: a public resource of curated signal transduction pathways. Genome Biol. PMID 20067622